Organism: Amborella trichopoda
Source: MapMan bin assignment (PLAZA 5.0)

Genes assigned to this bin (2):
- ATR0559G177
- ATR0559G223

MapMan bin: Chromatin organisation > DNA methylation > RNA-directed DNA methylation (RdDM) pathway > regulatory protein (IDN/IDP)
Identifier: 12.5.1.4
Parent bin: Chromatin organisation > DNA methylation > RNA-directed DNA methylation (RdDM) pathway
